A KEGG organism pathway
Organism: Clostridium drakei (Prokaryotes > Bacteria > Clostridia > Clostridium)
Projected from a reference pathway through KEGG orthologs, so not all of it need apply to this organism.

## Reactions
  1-Phosphatidyl-D-myo-inositol => Inositol 1-phosphate. 1-Phosphatidyl-D-myo-inositol + H2O <=> Inositol 1-phosphate + 1,2-Diacyl-sn-glycerol (R03332, EC 3.1.4.3). Catalysed by phospholipase C: B9W14_12170.

This pathway is Inositol phosphate metabolism - Clostridium drakei.
KEGG pathway cdrk00562
Class: Metabolism > Carbohydrate metabolism
